Organism: Aspergillus piperis CBS 112811. Proteins placed by automatic annotation (unreviewed entries).

Member: enoyl-CoA hydratase 2 (EC 4.2.1.119); (3R)-hydroxyacyl-CoA dehydrogenase (EC 1.1.1.n12). Genes: BO85DRAFT_481542 (A0A8G1QSV8)
  a (3R)-3-hydroxyacyl-CoA = a (2E)-enoyl-CoA + H2O [RHEA:26526]
  a (3R)-3-hydroxyacyl-CoA + NAD(+) = a 3-oxoacyl-CoA + NADH + H(+) [RHEA:32711]
Other members. Genes: BO85DRAFT_403889 (A0A8G1QVL0)

Pathway: fatty acid beta-oxidation (lipid metabolism) in Aspergillus piperis CBS 112811.
